L-tyrosine biosynthesis in Streptomyces laurentii

Class: Amino-acid biosynthesis. Proteins placed by automatic annotation (unreviewed entries).

Sub-pathway: (4-hydroxyphenyl)pyruvate from prephenate (NAD(+) route)
Step 1 of 1: prephenate dehydrogenase (EC 1.3.1.12). Genes: SLA_1290 (A0A169N7G4)
  prephenate + NAD(+) = 3-(4-hydroxyphenyl)pyruvate + CO2 + NADH [RHEA:13869]
